Organism: Streptococcus thermophilus CBC-S77
Source: Streptococcus_thermophilus_CBC_S77_PGDB PathoLogic 1.0 (computationally predicted pathway/genome database)

Reactions in order:
1. an oleoyl-[acp] + a malonyl-[acp] + H+ => an (11Z)-3-oxo-icos-11-enoyl-[acp] + a soluble [acyl-carrier protein] + CO2 (EC 2.3.1.179, 2.3.1.41)
   enzyme: 3-oxoacyl-[acyl-carrier-protein] synthase 2, encoded by fabF (NDNNOAAD_01148)
2. an (11Z)-3-oxo-icos-11-enoyl-[acp] [cytosol] + NADPH [cytosol] + H+ [cytosol] => a (3R,11Z)-3-hydroxy-icos-11-enoyl-[acp] [cytosol] + NADP+ [cytosol] (EC 1.1.1.100)
   enzyme: 3-oxoacyl-[acyl-carrier-protein] reductase FabG, encoded by fabG (NDNNOAAD_01149)
3. a (3R,11Z)-3-hydroxy-icos-11-enoyl-[acp] [cytosol] => a (2E,11Z)-icosa-2,11-dienoyl-[acp] [cytosol] + H2O [cytosol] (EC 4.2.1.59)
   enzyme: 3-hydroxyacyl-[acyl-carrier-protein] dehydratase FabZ, encoded by fabZ (NDNNOAAD_01146)
4. a (2E,11Z)-icosa-2,11-dienoyl-[acp] [cytosol] + NADH [cytosol] + H+ [cytosol] => a gondoyl-[acp] [cytosol] + NAD+ [cytosol] (EC 1.3.1.9)
   no enzyme is linked to this step in the database

Genes (3): fabF, fabG, fabZ

This is the pathway gondoate biosynthesis (anaerobic)

Identifier: PWY-7663
Synonyms: cis-11-icosenoate biosynthesis; (11Z)-icos-11-enoate biosynthesis; (11Z)-icosenoate biosynthesis; gondoic acid biosynthesis; 11-eicosenoic acid biosynthesis
Pathway class: Unsaturated Fatty Acid Biosynthesis
Linked pathways: an oleoyl-[acp] -> oleate biosynthesis IV (anaerobic)
Evidence: computational
